Pathway: Lysine biosynthesis - Acidipropionibacterium virtanenii
KEGG pathway acij00300
Organism: Acidipropionibacterium virtanenii (Prokaryotes > Bacteria > Actinomycetota > Acidipropionibacterium)
Derived from the reference map by orthology, which does not show that the pathway is active here.
Class: Metabolism > Amino acid metabolism

## Lysine biosynthesis, succinyl-DAP pathway, aspartate => lysine (module M00016, complete in this genome)
1. L-Aspartate => 4-Phospho-L-aspartate. ATP + L-Aspartate <=> ADP + 4-Phospho-L-aspartate (R00480, EC 2.7.2.4). Catalysed by aspartate kinase: ask (JS278_02681).
2. 4-Phospho-L-aspartate => L-Aspartate 4-semialdehyde. L-Aspartate 4-semialdehyde + Orthophosphate + NADP+ <=> 4-Phospho-L-aspartate + NADPH + H+ (R02291, EC 1.2.1.11). Catalysed by aspartate-semialdehyde dehydrogenase: asd (JS278_00710).
3. L-Aspartate 4-semialdehyde => (2S,4S)-4-Hydroxy-2,3,4,5-tetrahydrodipicolinate. L-Aspartate 4-semialdehyde + Pyruvate <=> (2S,4S)-4-Hydroxy-2,3,4,5-tetrahydrodipicolinate + H2O (R10147, EC 4.3.3.7). Catalysed by 4-hydroxy-tetrahydrodipicolinate synthase: dapA (JS278_02152).
4. (2S,4S)-4-Hydroxy-2,3,4,5-tetrahydrodipicolinate => 2,3,4,5-Tetrahydrodipicolinate. 2,3,4,5-Tetrahydrodipicolinate + NAD+ + H2O <=> (2S,4S)-4-Hydroxy-2,3,4,5-tetrahydrodipicolinate + NADH + H+ (R04198, EC 1.17.1.8). Catalysed by 4-hydroxy-tetrahydrodipicolinate reductase: dapB (JS278_01324). Alternatively: 2,3,4,5-Tetrahydrodipicolinate + NADP+ + H2O <=> (2S,4S)-4-Hydroxy-2,3,4,5-tetrahydrodipicolinate + NADPH + H+ (R04199, EC 1.17.1.8). Catalysed by 4-hydroxy-tetrahydrodipicolinate reductase: dapB.
5. 2,3,4,5-Tetrahydrodipicolinate => N-Succinyl-2-L-amino-6-oxoheptanedioate. Succinyl-CoA + 2,3,4,5-Tetrahydrodipicolinate + H2O <=> CoA + N-Succinyl-2-L-amino-6-oxoheptanedioate (R04365, EC 2.3.1.117). Catalysed by 2,3,4,5-tetrahydropyridine-2,6-dicarboxylate N-succinyltransferase: dapD (JS278_02161).
6. N-Succinyl-2-L-amino-6-oxoheptanedioate <=> N-Succinyl-LL-2,6-diaminoheptanedioate. N-Succinyl-LL-2,6-diaminoheptanedioate + 2-Oxoglutarate <=> N-Succinyl-2-L-amino-6-oxoheptanedioate + L-Glutamate (R04475, EC 2.6.1.17). Catalysed by acetylornithine/N-succinyldiaminopimelate aminotransferase: argD (JS278_01446); N-succinyldiaminopimelate aminotransferase: dapC (JS278_00283).
7. N-Succinyl-LL-2,6-diaminoheptanedioate => LL-2,6-Diaminoheptanedioate. N-Succinyl-LL-2,6-diaminoheptanedioate + H2O <=> Succinate + LL-2,6-Diaminoheptanedioate (R02734, EC 3.5.1.18). Catalysed by succinyl-diaminopimelate desuccinylase: dapE_4 (JS278_02160).
8. LL-2,6-Diaminoheptanedioate <=> meso-2,6-Diaminoheptanedioate (R02735, EC 5.1.1.7). Catalysed by diaminopimelate epimerase: dapF (JS278_01802).
9. meso-2,6-Diaminoheptanedioate => L-Lysine. meso-2,6-Diaminoheptanedioate <=> L-Lysine + CO2 (R00451, EC 4.1.1.20). Catalysed by diaminopimelate decarboxylase: lysA (JS278_01508).

## Further reactions
- 2-Oxoadipate <=> L-2-Aminoadipate. L-2-Aminoadipate + 2-Oxoglutarate <=> 2-Oxoadipate + L-Glutamate (R01939, EC 2.6.1.39). Catalysed by 2-aminoadipate transaminase: lysN_2 (JS278_03139).
- meso-2,6-Diaminoheptanedioate => UDP-N-acetylmuramoyl-L-alanyl-gamma-D-glutamyl-meso-2,6-diaminopimelate. ATP + UDP-N-acetylmuramoyl-L-alanyl-D-glutamate + meso-2,6-Diaminoheptanedioate <=> ADP + Orthophosphate + UDP-N-acetylmuramoyl-L-alanyl-gamma-D-glutamyl-meso-2,6-diaminopimelate (R02788, EC 6.3.2.13). Catalysed by UDP-N-acetylmuramoyl-L-alanyl-D-glutamate--2,6-diaminopimelate ligase: murE (JS278_02045).
- UDP-N-acetylmuramoyl-L-alanyl-gamma-D-glutamyl-meso-2,6-diaminopimelate => UDP-N-acetylmuramoyl-L-alanyl-D-glutamyl-6-carboxy-L-lysyl-D-alanyl-D-alanine. ATP + UDP-N-acetylmuramoyl-L-alanyl-gamma-D-glutamyl-meso-2,6-diaminopimelate + D-Alanyl-D-alanine <=> ADP + Orthophosphate + UDP-N-acetylmuramoyl-L-alanyl-D-glutamyl-6-carboxy-L-lysyl-D-alanyl-D-alanine (R04617, EC 6.3.2.10). Catalysed by UDP-N-acetylmuramoyl-tripeptide--D-alanyl-D-alanine ligase: murF_2 (JS278_02044).
- L-Homoserine <=> L-Aspartate 4-semialdehyde. L-Homoserine + NAD+ <=> L-Aspartate 4-semialdehyde + NADH + H+ (R01773, EC 1.1.1.3). Catalysed by homoserine dehydrogenase: hom (JS278_01509).
- L-Homoserine <=> L-Aspartate 4-semialdehyde. L-Homoserine + NADP+ <=> L-Aspartate 4-semialdehyde + NADPH + H+ (R01775, EC 1.1.1.3). Catalysed by homoserine dehydrogenase: hom.

## Modules complete in this genome
- Lysine biosynthesis, succinyl-DAP pathway, aspartate => lysine (M00016)
